Malassezia obtusa CBS 7876
==========================

Carbohydrate-active enzymes of this genome, by CAZy family (locus or protein name [GenBank protein]).
Taxonomy ID: 76774
Lineage: cellular organisms; Eukaryota; Opisthokonta; Fungi; Dikarya; Basidiomycota; Ustilaginomycotina; Malasseziomycetes; Malasseziales; Malasseziaceae; Malassezia
Glycoside Hydrolases (GH) in 20 proteins; GlycosylTransferases (GT) in 35 proteins; Polysaccharide Lyases (PL) in 1 proteins; Carbohydrate Esterases (CE) in 4 proteins; Auxiliary Activitys (AA) in 6 proteins; Carbohydrate-Binding Modules (CBM) in 2 proteins

GH3 (1): MOBT1_002753 [WFD04054.1]
GH5 (5): MOBT1_002616 [WFD03919.1]; MOBT1_002053 [WFD03364.1]; MOBT1_000936 (Fal1) [WFD02255.1]; MOBT1_001782 (fragment) [WFD03093.1]; MOBT1_002054 (fragment) [WFD03365.1]
GH8 (1): MOBT1_000885 [WFD02204.1]
GH16 (2): MOBT1_000060 [WFD01397.1]; MOBT1_000879 [WFD02198.1]
GH18 (1): MOBT1_000802 [WFD02123.1]
GH31 (1): MOBT1_002637 (Rot2) [WFD03940.1]
GH37 (1): MOBT1_002668 (Nth1) [WFD03971.1]
GH43 (1): MOBT1_002303 [WFD03610.1]
GH47 (2): MOBT1_000010 (Mns1) [WFD01348.1]; MOBT1_003184 [WFD04474.1]
GH63 (1): MOBT1_000779 (Cwh41) [WFD02100.1]
GH128 (2): MOBT1_002422 [WFD03728.1]; MOBT1_000168 [WFD01502.1]
GHnc (1): MOBT1_001509 [WFD02824.1]
GT1 (2): MOBT1_003182 (Tsc2) [WFD04472.1]; MOBT1_003139 [WFD04429.1]
GT2 (9): MOBT1_003100 (Alg5) [WFD04392.1]; MOBT1_001200 (Chs4_2) [WFD02517.1]; MOBT1_000196 [WFD01529.1]; MOBT1_002764 (Chs1) [WFD04065.1]; MOBT1_002181 (Dpm1) [WFD03490.1]; MOBT1_001384 (Chs3_1) [WFD02700.1]; MOBT1_003105 (Chs3_2) [WFD04396.1]; MOBT1_000102 [WFD01439.1]; MOBT1_001428 [WFD02744.1]
GT4 (4): MOBT1_000768 (fragment) [WFD02089.1]; MOBT1_001173 (Alg11) [WFD02490.1]; MOBT1_001526 (fragment) [WFD02840.1]; MOBT1_003386 (Spt14_2) (fragment) [WFD04672.1]
GT8 (1): MOBT1_000389 [WFD01713.1]
GT15 (2): MOBT1_001878 [WFD03189.1]; MOBT1_002503 [WFD03809.1]
GT20 (3): MOBT1_001522 [WFD02837.1]; MOBT1_000011 [WFD01349.1]; MOBT1_002078 [WFD03389.1]
GT21 (1): MOBT1_001484 (Hsx11) [WFD02799.1]
GT22 (1): MOBT1_001471 (Ecm39) (fragment) [WFD02786.1]
GT24 (1): MOBT1_001994 (Kre5) [WFD03305.1]
GT33 (1): MOBT1_000232 (Alg1) (fragment) [WFD01564.1]
GT39 (3): MOBT1_001890 (Pmt1) [WFD03201.1]; MOBT1_001108 (Pmt4) [WFD02426.1]; MOBT1_002045 (Pmt2) [WFD03356.1]
GT41 (1): MOBT1_002190 [WFD03499.1]
GT48 (1): MOBT1_000490 (Gsl2) [WFD01810.1]
GT50 (1): MOBT1_002932 (Gpi14) [WFD04227.1]
GT57 (2): MOBT1_001848 (Alg6) (fragment) [WFD03159.1]; MOBT1_000415 (Alg8) [WFD01739.1]
GT59 (1): MOBT1_001856 (Alg10) (fragment) [WFD03167.1]
GT66 (1): MOBT1_001343 (Stt3) [WFD02662.1]
PL35 (1): MOBT1_001504 [WFD02819.1]
CE4 (4): MOBT1_001083 [WFD02401.1]; MOBT1_002544 [WFD03849.1]; MOBT1_001084 [WFD02402.1]; MOBT1_001082 [WFD02400.1]
AA2 (1): MOBT1_001287 [WFD02606.1]
AA3 (2): MOBT1_001779 [WFD03090.1]; MOBT1_001780 [WFD03091.1]
AA5 (2): MOBT1_001391 [WFD02707.1]; MOBT1_000629 [WFD01948.1]
AAnc (1): MOBT1_001106 [WFD02424.1]
CBM18+GH16 (1): MOBT1_002314 [WFD03621.1]
CBM50 (1): MOBT1_003272 [WFD04561.1]